Lipopolysaccharide biosynthesis in Flavobacterium franklandianum

Class: Bacterial outer membrane biogenesis. Proteins placed by automatic annotation (unreviewed entries).

Member: 3-deoxy-8-phosphooctulonate synthase (EC 2.5.1.55). Genes: FNW17_10150 (A0A553CJQ2)
  D-arabinose 5-phosphate + phosphoenolpyruvate + H2O = 3-deoxy-alpha-D-manno-2-octulosonate-8-phosphate + phosphate [RHEA:14053]
